# RrC12202_p2 targets

Organism: Raphanus raphanistrum
Source: PlantRegMap
Method: promoter scan with the factor's binding motif, no further support

Genes with the motif in their promoter (1700):
RrC966_p1, RrC6775_p3, RrC7774_p1, RrC12494_p1, RrC2068_p3, RrC1778_p3, RrC385_p7, RrC115_p7, RrC2852_p2, RrC8363_p2, RrC17230_p1, RrC16744_p1, RrC19019_p1, RrC1050_p5, RrC3310_p3, RrC2774_p2, RrC11089_p3, RrC2973_p2, RrC1280_p3, RrC1021_p4, RrC800_p3, RrC6480_p3, RrC9440_p1, RrC5767_p1, RrC28366_p1,
RrC568_p3, RrC10638_p1, RrC4945_p2, RrC6012_p1, RrC895_p1, RrC1615_p4, RrC12849_p1, RrC29448_p1, RrC7590_p3, RrC5721_p3, RrC9164_p2, RrC12253_p2, RrC5061_p1, RrC2228_p2, RrC7615_p1, RrC20513_p1, RrC11424_p2, RrC4729_p4, RrC24348_p1, RrC13126_p1, RrC70_p6, RrC716_p1, RrC10653_p1, RrC23889_p1, RrC351_p4,
RrC8247_p3, RrC10931_p2, RrC5859_p3, RrC368_p1, RrC7455_p1, RrC7247_p1, RrC4995_p2, RrC5098_p3, RrC6487_p2, RrC3690_p2, RrC760_p4, RrC18805_p1, RrC16735_p1, RrC8843_p1, RrC4134_p2, RrC16751_p1, RrC10541_p2, RrC2020_p4, RrC740_p6, RrC6639_p1, RrC3167_p1, RrC5781_p3, RrC976_p4, RrC2416_p2, RrC2823_p1,
RrC11480_p1, RrC1691_p2, RrC2100_p3, RrC437_p1, RrC2699_p1, RrC9679_p1, RrC2181_p1, RrC4314_p5, RrC10_p8, RrC8989_p1, RrC171_p7, RrC3583_p5, RrC13015_p1, RrC2608_p2, RrC6157_p2, RrC4905_p2, RrC219_p2, RrC5390_p1, RrC4097_p1, RrC25_p2, RrC10256_p1, RrC470_p4, RrC762_p1, RrC1237_p1, RrC1036_p3,
RrC25931_p1, RrC22421_p1, RrC1791_p2, RrC7072_p3, RrC11614_p1, RrC3270_p2, RrC2379_p2, RrC24496_p1, RrC1583_p1, RrC507_p1, RrC3869_p2, RrC590_p9, RrC6199_p2, RrC57167_p1, RrC4357_p3, RrC2964_p3, RrC14650_p1, RrC333_p4, RrC1230_p4, RrC7281_p2, RrC3222_p4, RrC2650_p5, RrC6391_p1, RrC2266_p2, RrC4319_p2,
RrC484_p6, RrC1950_p4, RrC1724_p2, RrC1734_p3, RrC645_p6, RrC6068_p1, RrC3068_p2, RrC2788_p1, RrC3728_p3, RrC44_p7, RrC1617_p1, RrC12830_p1, RrC70_p11, RrC1447_p2, RrC937_p6, RrC30397_p1, RrC3700_p2, RrC2111_p4, RrC650_p9, RrC13199_p1, RrC5510_p2, RrC3508_p1, RrC656_p5, RrC8930_p1, RrC2211_p4,
RrC13472_p3, RrC1602_p5, RrC612_p1, RrC13965_p1, RrC1024_p6, RrC2964_p4, RrC723_p5, RrC528_p3, RrC1472_p1, RrC7824_p1, RrC205_p10, RrC4157_p2, RrC28_p3, RrC17951_p1, RrC1089_p6, RrC14886_p1, RrC1136_p2, RrC21055_p1, RrC14763_p1, RrC18059_p1, RrC21336_p1, RrC13388_p1, RrC17717_p1, RrC1050_p7, RrC83_p11,
RrC33619_p1, RrC5251_p3, RrC653_p3, RrC1804_p1, RrC1967_p3, RrC101_p1, RrC2661_p1, RrC18877_p1, RrC7592_p1, RrC17619_p1, RrC673_p4, RrC2918_p2, RrC10405_p2, RrC4786_p2, RrC21035_p1, RrC6836_p2, RrC6558_p3, RrC25739_p1, RrC5549_p1, RrC3058_p5, RrC1075_p2, RrC117_p7, RrC5301_p1, RrC1191_p1, RrC10320_p1,
RrC2649_p1, RrC13042_p1, RrC2488_p2, RrC3676_p2, RrC675_p4, RrC1859_p5, RrC164_p8, RrC1259_p4, RrC3946_p5, RrC9352_p2, RrC2902_p3, RrC4737_p2, RrC16214_p1, RrC7095_p2, RrC4646_p2, RrC69_p9, RrC3317_p1, RrC1036_p2, RrC2279_p2, RrC127_p9, RrC1687_p2, RrC530_p9, RrC2689_p3, RrC1432_p3, RrC4689_p1,
RrC14215_p3, RrC32557_p1, RrC1389_p1, RrC2021_p7, RrC16652_p1, RrC10608_p1, RrC12439_p1, RrC2050_p1, RrC4197_p1, RrC11108_p1, RrC4743_p3, RrC392_p5, RrC9222_p1, RrC26525_p1, RrC568_p6, RrC7023_p3, RrC4671_p1, RrC23646_p1, RrC2772_p1, RrC360_p6, RrC2658_p3, RrC4365_p2, RrC3616_p6, RrC20528_p1, RrC2095_p6,
RrC8820_p2, RrC17242_p2, RrC845_p1, RrC1283_p4, RrC10191_p1, RrC1095_p6, RrC2822_p2, RrC391_p6, RrC630_p1, RrC937_p5, RrC3165_p2, RrC9894_p2, RrC3292_p1, RrC1481_p2, RrC3229_p2, RrC2242_p3, RrC6733_p2, RrC10087_p2, RrC1605_p3, RrC6785_p2, RrC2845_p1, RrC228_p3, RrC59_p1, RrC8577_p1, RrC3785_p2,
RrC7827_p2, RrC22087_p1, RrC12898_p2, RrC5696_p1, RrC9475_p1, RrC1863_p4, RrC3457_p1, RrC5159_p1, RrC480_p1, RrC5098_p4, RrC306_p5, RrC2481_p4, RrC4058_p1, RrC19246_p2, RrC7762_p1, RrC10066_p1, RrC23699_p1, RrC1049_p6, RrC17009_p1, RrC146_p10, RrC12949_p1, RrC4942_p1, RrC570_p4, RrC4594_p3, RrC7255_p1,
RrC3763_p2, RrC2294_p3, RrC937_p8, RrC4924_p3, RrC3701_p2, RrC3052_p3, RrC16806_p1, RrC1319_p3, RrC2733_p2, RrC22324_p1, RrC3143_p3, RrC8662_p1, RrC2859_p5, RrC9374_p1, RrC12972_p2, RrC937_p10, RrC17600_p1, RrC1248_p4, RrC7126_p1, RrC6611_p1, RrC26265_p1, RrC193_p5, RrC3919_p3, RrC5315_p1, RrC62_p4,
RrC6258_p1, RrC19389_p1, RrC4514_p2, RrC55617_p1, RrC233_p2, RrC1350_p1, RrC881_p1, RrC12150_p1, RrC4798_p2, RrC4964_p3, RrC32170_p1, RrC512_p4, RrC2288_p2, RrC3820_p2, RrC18362_p1, RrC9_p12, RrC1283_p1, RrC2951_p2, RrC10941_p1, RrC5456_p3, RrC7186_p2, RrC51619_p1, RrC12819_p1, RrC7521_p2, RrC1040_p1,
RrC14291_p1, RrC2943_p2, RrC1460_p5, RrC1117_p6, RrC164_p4, RrC2082_p3, RrC131_p6, RrC2766_p1, RrC1555_p2, RrC9508_p1, RrC1799_p1, RrC18000_p1, RrC9587_p1, RrC836_p1, RrC2577_p1, RrC2613_p1, RrC665_p2, RrC3910_p2, RrC4924_p4, RrC2500_p3, RrC262_p9, RrC12020_p3, RrC523_p2, RrC1358_p1, RrC12512_p1,
RrC2036_p2, RrC16178_p1, RrC9773_p1, RrC2350_p1, RrC55172_p1, RrC1641_p3, RrC15691_p1, RrC34366_p1, RrC1615_p3, RrC959_p4, RrC21145_p1, RrC13406_p1, RrC7205_p3, RrC3416_p1, RrC6_p7, RrC2254_p2, RrC347_p1, RrC2755_p2, RrC418_p2, RrC19481_p1, RrC2879_p3, RrC2755_p3, RrC7857_p1, RrC17169_p1, RrC11971_p2,
RrC15604_p1, RrC10700_p2, RrC49911_p1, RrC52_p7, RrC25238_p2, RrC149_p1, RrC5943_p2, RrC8024_p1, RrC7315_p1, RrC2318_p7, RrC829_p5, RrC28677_p1, RrC300_p4, RrC12709_p2, RrC12904_p1, RrC3750_p2, RrC3086_p2, RrC740_p3, RrC315_p5, RrC1592_p4, RrC9009_p1, RrC6558_p1, RrC377_p6, RrC131_p8, RrC1950_p5,
RrC9402_p2, RrC7312_p2, RrC3100_p4, RrC3014_p2, RrC218_p9, RrC12907_p2, RrC39_p14, RrC4007_p4, RrC7981_p1, RrC962_p2, RrC1895_p1, RrC29416_p1, RrC1889_p3, RrC20628_p2, RrC1213_p3, RrC636_p8, RrC2226_p1, RrC12283_p3, RrC6545_p1, RrC5357_p2, RrC2333_p4, RrC1461_p1, RrC8339_p1, RrC109_p9, RrC10510_p1,
RrC5052_p1, RrC4688_p1, RrC827_p2, RrC6468_p2, RrC9879_p1, RrC654_p6, RrC377_p5, RrC544_p2, RrC28316_p1, RrC14292_p1, RrC2258_p4, RrC6621_p1, RrC14258_p1, RrC469_p6, RrC3893_p2, RrC723_p4, RrC9816_p1, RrC11388_p2, RrC7236_p2, RrC11785_p1, RrC2217_p2, RrC9816_p2, RrC10723_p1, RrC1823_p3, RrC14827_p2,
RrC9301_p2, RrC834_p6, RrC11217_p1, RrC1400_p2, RrC203_p6, RrC1260_p4, RrC53_p4, RrC523_p7, RrC1333_p5, RrC10954_p1, RrC9418_p1, RrC6486_p2, RrC912_p4, RrC310_p2, RrC11039_p1, RrC4022_p3, RrC18868_p1, RrC16032_p1, RrC12315_p1, RrC15596_p2, RrC2712_p4, RrC419_p2, RrC5369_p2, RrC12550_p2, RrC21633_p1,
RrC19969_p2, RrC574_p1, RrC7921_p1, RrC1982_p6, RrC977_p2, RrC664_p1, RrC806_p5, RrC1187_p7, RrC5099_p2, RrC16455_p1, RrC5002_p2, RrC6564_p1, RrC3341_p2, RrC698_p1, RrC2775_p1, RrC4511_p2, RrC173_p9, RrC11789_p2, RrC3689_p1, RrC4055_p2, RrC979_p1, RrC8211_p2, RrC6849_p2, RrC2580_p3, RrC292_p11,
RrC4188_p1, RrC352_p4, RrC305_p5, RrC80_p12, RrC2339_p4, RrC124_p1, RrC200_p6, RrC577_p4, RrC1491_p5, RrC1540_p2, RrC3248_p4, RrC2112_p5, RrC9_p11, RrC14135_p1, RrC6127_p3, RrC283_p7, RrC357_p8, RrC129_p3, RrC2744_p1, RrC4301_p3, RrC1387_p5, RrC3719_p3, RrC453_p6, RrC2268_p2, RrC2503_p2,
RrC17957_p1, RrC12173_p1, RrC478_p8, RrC8311_p1, RrC807_p2, RrC1406_p6, RrC1294_p2, RrC29242_p1, RrC10266_p1, RrC291_p6, RrC754_p5, RrC6934_p2, RrC98_p6, RrC6968_p1, RrC1107_p1, RrC1266_p5, RrC17114_p1, RrC14698_p1, RrC4934_p1, RrC1210_p3, RrC5863_p2, RrC19802_p1, RrC7229_p2, RrC7921_p4, RrC18408_p1,
RrC12493_p1, RrC3013_p4, RrC1916_p2, RrC26978_p1, RrC1034_p6, RrC15215_p1, RrC6564_p3, RrC291_p7, RrC9370_p1, RrC8685_p2, RrC1089_p7, RrC6870_p2, RrC651_p4, RrC484_p3, RrC7107_p1, RrC16687_p1, RrC125_p1, RrC18965_p1, RrC5110_p3, RrC4875_p2, RrC4340_p1, RrC3601_p5, RrC3253_p4, RrC1622_p4, RrC13169_p1,
RrC13558_p2, RrC2480_p1, RrC2680_p1, RrC1948_p1, RrC544_p3, RrC7659_p2, RrC2797_p3, RrC4046_p3, RrC486_p2, RrC9848_p2, RrC4613_p3, RrC5022_p2, RrC3133_p1, RrC480_p2, RrC937_p9, RrC2218_p3, RrC14324_p2, RrC10334_p2, RrC2053_p1, RrC6694_p2, RrC2291_p2, RrC4476_p2, RrC1509_p2, RrC20745_p1, RrC425_p7,
RrC5157_p1, RrC80_p3, RrC15056_p1, RrC6774_p1, RrC6745_p2, RrC644_p4, RrC4538_p3, RrC4847_p3, RrC13718_p1, RrC3231_p4, RrC833_p5, RrC2084_p1, RrC130_p9, RrC9236_p1, RrC23933_p1, RrC3872_p1, RrC976_p6, RrC169_p1, RrC8643_p1, RrC2864_p3, RrC876_p1, RrC16468_p1, RrC491_p5, RrC3479_p3, RrC212_p6,
RrC1182_p6, RrC6873_p3, RrC2285_p4, RrC41_p1, RrC141_p6, RrC5382_p2, RrC12574_p1, RrC9711_p2, RrC8465_p1, RrC2049_p2, RrC7312_p1, RrC540_p2, RrC14763_p2, RrC258_p1, RrC13695_p1, RrC13832_p1, RrC10367_p2, RrC2835_p1, RrC3414_p1, RrC5857_p2, RrC17673_p1, RrC647_p8, RrC6179_p1, RrC4880_p2, RrC752_p5,
RrC233_p6, RrC14131_p1, RrC555_p5, RrC589_p2, RrC20_p14, RrC1110_p1, RrC3598_p4, RrC14039_p1, RrC349_p5, RrC8907_p2, RrC277_p5, RrC5282_p2, RrC5231_p1, RrC12030_p1, RrC2902_p2, RrC34_p9, RrC3626_p1, RrC193_p4, RrC4_p17, RrC181_p6, RrC1744_p3, RrC2655_p2, RrC15240_p1, RrC19757_p1, RrC591_p8,
RrC3222_p3, RrC1136_p1, RrC6479_p1, RrC10032_p1, RrC4632_p1, RrC14533_p1, RrC6856_p2, RrC360_p7, RrC998_p6, RrC28_p2, RrC2916_p3, RrC9267_p1, RrC1747_p1, RrC3826_p1, RrC8440_p2, RrC4038_p3, RrC6936_p1, RrC6667_p1, RrC5604_p1, RrC11872_p2, RrC21194_p1, RrC1008_p1, RrC11137_p2, RrC1074_p3, RrC445_p5,
RrC945_p1, RrC4505_p3, RrC753_p3, RrC1269_p3, RrC5009_p1, RrC8374_p1, RrC1836_p1, RrC39_p6, RrC478_p7, RrC1019_p2, RrC933_p4, RrC2078_p3, RrC8003_p1, RrC745_p3, RrC612_p3, RrC439_p1, RrC2529_p2, RrC636_p2, RrC1982_p4, RrC16456_p1, RrC3027_p1, RrC13338_p3, RrC87_p17, RrC8430_p1, RrC980_p3,
RrC998_p5, RrC3090_p1, RrC1771_p4, RrC20605_p1, RrC20593_p1, RrC10882_p3, RrC10345_p1, RrC15452_p1, RrC41_p7, RrC19433_p1, RrC5464_p1, RrC8792_p1, RrC20628_p1, RrC14366_p1, RrC3029_p3, RrC6461_p1, RrC1660_p6, RrC20866_p1, RrC3657_p2, RrC4676_p2, RrC9750_p1, RrC10850_p3, RrC9898_p1, RrC1128_p6, RrC19520_p2,
RrC533_p5, RrC1022_p1, RrC9219_p1, RrC368_p3, RrC7698_p1, RrC14771_p1, RrC69_p1, RrC7343_p1, RrC5_p11, RrC581_p2, RrC847_p1, RrC685_p1, RrC14485_p1, RrC20582_p1, RrC52_p11, RrC8642_p1, RrC18377_p1, RrC28815_p1, RrC1384_p2, RrC752_p6, RrC1089_p5, RrC595_p5, RrC2906_p1, RrC5778_p1, RrC8639_p2,
RrC5198_p1, RrC11912_p1, RrC685_p6, RrC6452_p4, RrC6268_p1, RrC2034_p2, RrC1607_p1, RrC7580_p1, RrC1824_p1, RrC1241_p3, RrC968_p1, RrC857_p2, RrC1213_p2, RrC2510_p3, RrC6909_p2, RrC113_p1, RrC21253_p1, RrC262_p4, RrC10127_p2, RrC10868_p1, RrC134_p3, RrC6475_p5, RrC1592_p3, RrC8283_p3, RrC1019_p3,
RrC4604_p3, RrC2118_p4, RrC1481_p3, RrC382_p10, RrC1346_p3, RrC11351_p1, RrC2454_p2, RrC56_p5, RrC1589_p3, RrC10943_p1, RrC10736_p1, RrC4322_p2, RrC15572_p2, RrC1822_p1, RrC9402_p1, RrC7370_p1, RrC1366_p4, RrC9489_p1, RrC3901_p1, RrC4259_p1, RrC1660_p5, RrC9191_p2, RrC117_p8, RrC129_p6, RrC3544_p2,
RrC842_p6, RrC3622_p1, RrC2331_p1, RrC8501_p1, RrC301_p3, RrC6245_p3, RrC4142_p1, RrC2691_p3, RrC209_p11, RrC3231_p2, RrC10338_p1, RrC376_p1, RrC418_p4, RrC809_p5, RrC2516_p1, RrC14265_p1, RrC12391_p1, RrC2501_p2, RrC7905_p1, RrC806_p8, RrC1387_p6, RrC937_p7, RrC3960_p1, RrC2807_p1, RrC177_p10,
RrC18208_p1, RrC19318_p1, RrC4789_p1, RrC8919_p1, RrC13602_p2, RrC6197_p2, RrC413_p2, RrC26860_p1, RrC1844_p5, RrC32147_p1, RrC2822_p3, RrC2208_p2, RrC7525_p2, RrC14039_p2, RrC636_p4, RrC195_p1, RrC5687_p1, RrC5563_p3, RrC10185_p1, RrC394_p11, RrC9890_p1, RrC10454_p1, RrC4652_p1, RrC1235_p4, RrC792_p2,
RrC4130_p2, RrC15344_p1, RrC6183_p1, RrC621_p7, RrC13103_p2, RrC1305_p5, RrC8537_p2, RrC164_p7, RrC2973_p3, RrC685_p2, RrC6375_p3, RrC539_p8, RrC1351_p2, RrC11856_p2, RrC887_p4, RrC9399_p1, RrC4737_p4, RrC1825_p2, RrC18084_p1, RrC14162_p1, RrC7951_p2, RrC3220_p4, RrC98_p7, RrC6346_p2, RrC1379_p1,
RrC17279_p1, RrC4085_p1, RrC2168_p4, RrC11330_p2, RrC2866_p2, RrC9311_p1, RrC16821_p1, RrC5926_p3, RrC1945_p1, RrC808_p4, RrC1357_p3, RrC5405_p2, RrC3405_p1, RrC973_p1, RrC2600_p4, RrC426_p5, RrC1331_p1, RrC3683_p3, RrC1672_p4, RrC5114_p1, RrC327_p1, RrC7420_p1, RrC433_p2, RrC1338_p2, RrC15041_p1,
RrC14437_p1, RrC9786_p1, RrC14373_p1, RrC342_p8, RrC396_p9, RrC1205_p4, RrC21592_p1, RrC1637_p2, RrC2388_p6, RrC23491_p1, RrC1688_p1, RrC4573_p1, RrC4988_p2, RrC41599_p1, RrC56255_p1, RrC1837_p1, RrC6751_p2, RrC3868_p2, RrC5351_p2, RrC4178_p3, RrC5931_p1, RrC454_p1, RrC15226_p1, RrC4286_p2, RrC807_p3,
RrC598_p6, RrC6321_p1, RrC240_p1, RrC10256_p2, RrC23477_p1, RrC121_p3, RrC7094_p1, RrC14143_p1, RrC11410_p1, RrC3923_p1, RrC1957_p5, RrC7026_p3, RrC30_p10, RrC9813_p2, RrC539_p9, RrC1241_p1, RrC707_p3, RrC23680_p1, RrC999_p2, RrC169_p7, RrC15648_p1, RrC11320_p4, RrC35301_p1, RrC580_p6, RrC2132_p3,
RrC1069_p4, RrC9232_p2, RrC425_p8, RrC1545_p4, RrC6902_p1, RrC4613_p2, RrC269_p10, RrC26391_p1, RrC963_p3, RrC4729_p2, RrC7841_p1, RrC5116_p1, RrC456_p6, RrC13263_p1, RrC19138_p1, RrC7780_p2, RrC6041_p2, RrC13710_p2, RrC21279_p1, RrC9135_p2, RrC1466_p1, RrC14147_p1, RrC2972_p3, RrC9695_p3, RrC146_p6,
RrC1097_p3, RrC11303_p1, RrC179_p1, RrC14814_p1, RrC25356_p1, RrC18692_p1, RrC43_p5, RrC10585_p2, RrC10067_p1, RrC3882_p1, RrC20453_p1, RrC787_p3, RrC2903_p4, RrC2765_p2, RrC11518_p1, RrC11590_p1, RrC6758_p2, RrC176_p6, RrC27087_p1, RrC35854_p1, RrC41293_p1, RrC15491_p1, RrC5390_p2, RrC8918_p1, RrC18462_p1,
RrC1107_p3, RrC14852_p1, RrC21645_p2, RrC20417_p1, RrC1937_p4, RrC14617_p1, RrC1485_p2, RrC1023_p3, RrC645_p5, RrC6268_p2, RrC3308_p1, RrC1042_p4, RrC507_p2, RrC4817_p2, RrC3377_p2, RrC10847_p2, RrC20660_p1, RrC1637_p1, RrC3728_p1, RrC22126_p1, RrC1827_p4, RrC307_p1, RrC10050_p1, RrC1111_p4, RrC2047_p5,
RrC83_p12, RrC16771_p1, RrC4925_p4, RrC5164_p2, RrC5894_p2, RrC11169_p1, RrC12508_p1, RrC2214_p6, RrC3311_p4, RrC2238_p3, RrC4157_p1, RrC7036_p2, RrC11948_p2, RrC5367_p3, RrC740_p1, RrC29857_p1, RrC17951_p2, RrC421_p9, RrC2539_p2, RrC13935_p1, RrC15402_p2, RrC25083_p1, RrC1416_p3, RrC21801_p1, RrC501_p3,
RrC22289_p1, RrC5303_p3, RrC9695_p2, RrC1095_p7, RrC42878_p1, RrC580_p7, RrC2723_p3, RrC30951_p1, RrC1455_p1, RrC4375_p3, RrC42377_p1, RrC1454_p1, RrC731_p2, RrC24_p3, RrC127_p5, RrC1635_p4, RrC360_p1, RrC34_p7, RrC9917_p2, RrC1133_p1, RrC484_p2, RrC2674_p3, RrC227_p3, RrC8801_p2, RrC211_p2,
RrC2196_p2, RrC4223_p3, RrC15976_p1, RrC1360_p5, RrC3490_p4, RrC14010_p4, RrC16576_p1, RrC3255_p2, RrC211_p6, RrC6438_p1, RrC1470_p4, RrC3895_p1, RrC3231_p1, RrC38669_p1, RrC5468_p2, RrC6452_p3, RrC1897_p3, RrC42246_p1, RrC6861_p4, RrC1446_p3, RrC337_p4, RrC6094_p2, RrC11246_p2, RrC537_p3, RrC413_p3,
RrC4150_p2, RrC11353_p1, RrC4013_p1, RrC10425_p1, RrC7603_p1, RrC11199_p1, RrC3719_p1, RrC10386_p1, RrC3234_p2, RrC23381_p1, RrC12651_p1, RrC815_p1, RrC82_p2, RrC1151_p3, RrC1456_p1, RrC2626_p4, RrC7853_p1, RrC4055_p1, RrC5165_p1, RrC5036_p2, RrC6134_p1, RrC2456_p5, RrC6302_p1, RrC2595_p2, RrC2629_p3,
RrC16748_p1, RrC13310_p3, RrC26151_p1, RrC275_p1, RrC42_p5, RrC16115_p2, RrC23589_p1, RrC1465_p6, RrC9090_p1, RrC200_p8, RrC4812_p3, RrC289_p1, RrC913_p1, RrC23600_p1, RrC2330_p3, RrC6560_p1, RrC495_p7, RrC5074_p1, RrC21759_p1, RrC6156_p1, RrC7493_p1, RrC7886_p2, RrC14800_p1, RrC2765_p3, RrC1180_p3,
RrC18302_p1, RrC3145_p4, RrC10149_p1, RrC1032_p3, RrC486_p3, RrC8154_p2, RrC2463_p5, RrC7309_p3, RrC28101_p1, RrC3933_p3, RrC12710_p1, RrC745_p7, RrC2597_p1, RrC7729_p2, RrC334_p4, RrC38_p9, RrC18128_p1, RrC7585_p1, RrC3077_p2, RrC6794_p1, RrC1211_p3, RrC1695_p2, RrC3967_p1, RrC4214_p2, RrC1468_p1,
RrC28245_p1, RrC4123_p1, RrC4556_p4, RrC17148_p1, RrC3072_p1, RrC4328_p1, RrC8064_p1, RrC1526_p1, RrC20582_p2, RrC164_p6, RrC2092_p3, RrC77_p14, RrC19744_p1, RrC15453_p1, RrC7681_p1, RrC421_p8, RrC1822_p2, RrC11507_p2, RrC6027_p3, RrC42_p3, RrC2883_p3, RrC2831_p2, RrC573_p5, RrC765_p4, RrC8115_p2,
RrC4341_p1, RrC3006_p2, RrC1071_p4, RrC3011_p1, RrC5541_p1, RrC413_p7, RrC8044_p1, RrC23580_p1, RrC497_p4, RrC10062_p1, RrC2957_p1, RrC1011_p5, RrC751_p5, RrC3762_p3, RrC7_p3, RrC45998_p1, RrC6416_p1, RrC3600_p1, RrC26051_p1, RrC113_p5, RrC6578_p1, RrC29960_p1, RrC2814_p2, RrC3048_p2, RrC648_p7,
RrC661_p2, RrC111_p9, RrC1421_p2, RrC3159_p4, RrC12416_p1, RrC24641_p1, RrC16458_p1, RrC9594_p1, RrC18015_p1, RrC5179_p1, RrC7184_p1, RrC3735_p7, RrC3811_p3, RrC2292_p5, RrC12488_p1, RrC4643_p2, RrC1318_p7, RrC16915_p1, RrC1218_p1, RrC9054_p1, RrC7891_p1, RrC8_p5, RrC14464_p1, RrC31353_p1, RrC1800_p1,
RrC8709_p1, RrC644_p7, RrC8359_p1, RrC2608_p5, RrC2751_p3, RrC1167_p7, RrC7153_p1, RrC4120_p2, RrC11481_p1, RrC14285_p1, RrC15831_p1, RrC821_p1, RrC586_p5, RrC345_p6, RrC900_p1, RrC5750_p1, RrC719_p7, RrC6926_p2, RrC111_p1, RrC22467_p1, RrC1539_p5, RrC2611_p4, RrC797_p1, RrC4834_p2, RrC21093_p1,
RrC8058_p1, RrC9129_p1, RrC13544_p1, RrC7590_p2, RrC2010_p1, RrC6977_p1, RrC3499_p1, RrC308_p3, RrC4213_p2, RrC15407_p1, RrC3206_p3, RrC1482_p4, RrC12855_p1, RrC974_p7, RrC7849_p1, RrC9067_p1, RrC3583_p1, RrC7416_p2, RrC4896_p1, RrC3407_p2, RrC3504_p3, RrC7329_p1, RrC845_p5, RrC791_p1, RrC1225_p7,
RrC23368_p1, RrC1_p4, RrC28987_p1, RrC250_p4, RrC15589_p1, RrC2148_p5, RrC951_p1, RrC23681_p1, RrC7349_p1, RrC1082_p4, RrC621_p3, RrC39960_p1, RrC1625_p2, RrC16293_p1, RrC11711_p2, RrC16188_p1, RrC1858_p3, RrC20286_p1, RrC10216_p1, RrC2309_p1, RrC16238_p1, RrC7622_p1, RrC25521_p2, RrC4272_p1, RrC920_p3,
RrC2500_p1, RrC22386_p1, RrC7514_p1, RrC738_p2, RrC14951_p1, RrC7687_p3, RrC4314_p6, RrC1579_p2, RrC10992_p2, RrC266_p1, RrC3318_p1, RrC4297_p2, RrC9481_p2, RrC717_p3, RrC751_p4, RrC2632_p5, RrC260_p2, RrC19434_p1, RrC7781_p2, RrC44_p3, RrC7276_p1, RrC10405_p1, RrC29_p5, RrC3100_p3, RrC305_p6,
RrC1686_p6, RrC1326_p2, RrC9953_p1, RrC6957_p1, RrC12404_p1, RrC3311_p3, RrC8778_p1, RrC1822_p3, RrC440_p1, RrC22286_p1, RrC5137_p2, RrC488_p2, RrC2225_p2, RrC905_p4, RrC13448_p1, RrC30013_p1, RrC1815_p2, RrC1733_p3, RrC13558_p1, RrC4457_p3, RrC11971_p3, RrC10087_p1, RrC9979_p1, RrC4878_p2, RrC79_p8,
RrC10843_p1, RrC965_p3, RrC13764_p2, RrC3039_p3, RrC858_p4, RrC3827_p2, RrC79_p2, RrC8498_p2, RrC1262_p1, RrC3219_p2, RrC13366_p1, RrC740_p4, RrC9372_p1, RrC1025_p1, RrC490_p5, RrC8063_p1, RrC3918_p3, RrC15780_p1, RrC6524_p1, RrC171_p3, RrC13522_p2, RrC20008_p1, RrC8120_p1, RrC9683_p1, RrC9414_p2,
RrC4524_p2, RrC6630_p3, RrC12721_p1, RrC17381_p1, RrC4566_p1, RrC6779_p2, RrC1299_p4, RrC3041_p2, RrC13272_p1, RrC2173_p1, RrC6966_p2, RrC971_p1, RrC17511_p1, RrC165_p6, RrC1386_p1, RrC3672_p3, RrC23797_p2, RrC580_p8, RrC681_p4, RrC4040_p2, RrC7380_p3, RrC700_p6, RrC4013_p2, RrC9625_p2, RrC314_p5,
RrC556_p9, RrC6005_p2, RrC9665_p2, RrC1829_p7, RrC7885_p1, RrC1071_p3, RrC28_p15, RrC7450_p2, RrC221_p6, RrC10997_p2, RrC29754_p1, RrC975_p2, RrC1754_p4, RrC6506_p1, RrC35616_p1, RrC4356_p2, RrC946_p3, RrC787_p6, RrC6449_p1, RrC6287_p1, RrC6054_p3, RrC213_p3, RrC5627_p3, RrC2893_p1, RrC6041_p1,
RrC37967_p1, RrC309_p6, RrC2238_p4, RrC950_p4, RrC3244_p2, RrC5875_p1, RrC845_p2, RrC7612_p2, RrC1209_p2, RrC1770_p2, RrC18229_p2, RrC1201_p1, RrC23_p4, RrC28757_p1, RrC9342_p1, RrC110_p5, RrC7982_p1, RrC3946_p6, RrC15589_p2, RrC12954_p1, RrC2298_p1, RrC12275_p1, RrC21301_p2, RrC349_p2, RrC243_p3,
RrC2466_p1, RrC492_p5, RrC18181_p1, RrC4984_p1, RrC1853_p9, RrC34_p6, RrC37208_p1, RrC718_p2, RrC255_p5, RrC304_p4, RrC745_p4, RrC1843_p1, RrC3918_p1, RrC9746_p1, RrC1174_p6, RrC674_p8, RrC4962_p2, RrC2741_p3, RrC3900_p1, RrC27733_p1, RrC6010_p2, RrC8230_p1, RrC19290_p1, RrC198_p7, RrC593_p2,
RrC1577_p2, RrC6826_p2, RrC1787_p2, RrC3534_p1, RrC5112_p2, RrC8075_p3, RrC5759_p1, RrC23820_p1, RrC12362_p2, RrC1910_p1, RrC9321_p2, RrC1354_p2, RrC28_p7, RrC8372_p3, RrC80_p11, RrC493_p2, RrC7400_p2, RrC1917_p4, RrC23446_p2, RrC8628_p1, RrC765_p5, RrC740_p5, RrC11017_p1, RrC4685_p3, RrC12234_p2,
RrC12243_p1, RrC1771_p3, RrC2964_p2, RrC615_p3, RrC1929_p2, RrC4917_p3, RrC3657_p1, RrC345_p2, RrC3117_p1, RrC2213_p3, RrC30549_p1, RrC3657_p4, RrC58_p4, RrC464_p5, RrC10562_p1, RrC4853_p2, RrC3543_p2, RrC2144_p2, RrC1067_p4, RrC575_p11, RrC17802_p1, RrC23120_p1, RrC12021_p1, RrC17895_p1, RrC1006_p4,
RrC4421_p4, RrC3054_p2, RrC2044_p2, RrC17479_p1, RrC4431_p1, RrC418_p1, RrC1834_p1, RrC2247_p2, RrC1087_p3, RrC11232_p1, RrC4446_p2, RrC4561_p3, RrC3743_p1, RrC3914_p1, RrC13708_p1, RrC4673_p2, RrC456_p1, RrC51379_p1, RrC3861_p3, RrC6044_p1, RrC5428_p2, RrC19994_p1, RrC8019_p1, RrC3417_p1, RrC1801_p5,
RrC2823_p2, RrC3700_p3, RrC2510_p4, RrC315_p4, RrC5608_p1, RrC12245_p2, RrC15889_p1, RrC1350_p4, RrC345_p1, RrC2611_p5, RrC4505_p2, RrC4073_p4, RrC2279_p3, RrC6127_p2, RrC7396_p2, RrC2776_p1, RrC16_p3, RrC1299_p5, RrC5451_p2, RrC2960_p1, RrC7582_p1, RrC548_p4, RrC3638_p1, RrC15278_p1, RrC2694_p2,
RrC1537_p5, RrC10049_p1, RrC20906_p1, RrC65_p7, RrC2068_p4, RrC259_p4, RrC2240_p3, RrC1077_p4, RrC10654_p3, RrC4188_p2, RrC1777_p2, RrC15155_p1, RrC11514_p1, RrC72_p6, RrC797_p4, RrC5311_p3, RrC441_p9, RrC33_p13, RrC5976_p2, RrC1378_p4, RrC12042_p1, RrC12225_p1, RrC20079_p2, RrC1249_p1, RrC29360_p1,
RrC1083_p3, RrC511_p5, RrC1661_p3, RrC4446_p1, RrC9_p1, RrC23459_p2, RrC10501_p2, RrC5698_p2, RrC86_p12, RrC451_p7, RrC5199_p3, RrC7687_p2, RrC2806_p2, RrC5139_p1, RrC13067_p2, RrC487_p1, RrC472_p2, RrC1660_p4, RrC2790_p4, RrC20142_p1, RrC2886_p3, RrC1896_p6, RrC4895_p1, RrC4789_p2, RrC2330_p1
